Organism: Mus musculus (translated from human by orthology)

Regulation collected from pathway and interaction resources:
1. Pax6 (Paired box protein Pax-6) induces transcription of [this gene product] [Pavlidis2021; PMID 26138486]

Target: Dmrta1
Identifier: Q8CFG4
Protein name: Doublesex- and mab-3-related transcription factor A1